L-histidine biosynthesis in Suttonella indologenes

Class: Amino-acid biosynthesis. Proteins placed by automatic annotation (unreviewed entries).

Sub-pathway: L-histidine from 5-phospho-alpha-D-ribose 1-diphosphate
Step 1 of 9: ATP phosphoribosyltransferase (EC 2.4.2.17). Genes: hisG (NCTC10717_00367, A0A380MMK7)
  1-(5-phospho-beta-D-ribosyl)-ATP + diphosphate = 5-phospho-alpha-D-ribose 1-diphosphate + ATP [RHEA:18473]
Step 2 of 9: phosphoribosyl-ATP diphosphatase (EC 3.6.1.31). Genes: hisE (NCTC10717_01764, A0A380MZN1)
  1-(5-phospho-beta-D-ribosyl)-ATP + H2O = 1-(5-phospho-beta-D-ribosyl)-5'-AMP + diphosphate + H(+) [RHEA:22828]
Step 3 of 9: phosphoribosyl-AMP cyclohydrolase (EC 3.5.4.19); phosphoribosyl-ATP diphosphatase (EC 3.6.1.31). Genes: hisI (NCTC10717_01763, A0A380N0J6)
  1-(5-phospho-beta-D-ribosyl)-5'-AMP + H2O = 1-(5-phospho-beta-D-ribosyl)-5-[(5-phospho-beta-D-ribosylamino)methylideneamino]imidazole-4-carboxamide [RHEA:20049]
  1-(5-phospho-beta-D-ribosyl)-ATP + H2O = 1-(5-phospho-beta-D-ribosyl)-5'-AMP + diphosphate + H(+) [RHEA:22828]
Step 4 of 9: 1-(5-phosphoribosyl)-5-[(5-phosphoribosylamino)methylideneamino]imidazole-4-carboxamide isomerase (EC 5.3.1.16). Genes: hisA (NCTC10717_01973, A0A380N0Z6)
  1-(5-phospho-beta-D-ribosyl)-5-[(5-phospho-beta-D-ribosylamino)methylideneamino]imidazole-4-carboxamide = 5-[(5-phospho-1-deoxy-D-ribulos-1-ylimino)methylamino]-1-(5-phospho-beta-D-ribosyl)imidazole-4-carboxamide [RHEA:15469]
Step 5 of 9: imidazole glycerol-phosphate synthase (EC 4.3.2.10). Genes: hisF (NCTC10717_01439, A0A380MYQ3)
  5-[(5-phospho-1-deoxy-D-ribulos-1-ylimino)methylamino]-1-(5-phospho-beta-D-ribosyl)imidazole-4-carboxamide + L-glutamine = D-erythro-1-(imidazol-4-yl)glycerol 3-phosphate + 5-amino-1-(5-phospho-beta-D-ribosyl)imidazole-4-carboxamide + L-glutamate + H(+) [RHEA:24793]
Step 5 of 9: imidazole glycerol-phosphate synthase (EC 4.3.2.10); glutaminase (EC 3.5.1.2). Genes: hisH1 (NCTC10717_01971, A0A380N093)
  5-[(5-phospho-1-deoxy-D-ribulos-1-ylimino)methylamino]-1-(5-phospho-beta-D-ribosyl)imidazole-4-carboxamide + L-glutamine = D-erythro-1-(imidazol-4-yl)glycerol 3-phosphate + 5-amino-1-(5-phospho-beta-D-ribosyl)imidazole-4-carboxamide + L-glutamate + H(+) [RHEA:24793]
  L-glutamine + H2O = L-glutamate + NH4(+) [RHEA:15889]
Step 6 of 9: imidazoleglycerol-phosphate dehydratase (EC 4.2.1.19). Genes: hisB (NCTC10717_01970, A0A380N0B1)
  D-erythro-1-(imidazol-4-yl)glycerol 3-phosphate = 3-(imidazol-4-yl)-2-oxopropyl phosphate + H2O [RHEA:11040]
Step 7 of 9: histidinol-phosphate transaminase (EC 2.6.1.9). Genes: hisC2 (NCTC10717_00365, A0A380MIP1)
  L-histidinol phosphate + 2-oxoglutarate = 3-(imidazol-4-yl)-2-oxopropyl phosphate + L-glutamate [RHEA:23744]
Step 8 of 9: histidinol-phosphatase (EC 3.1.3.15); inositol-phosphate phosphatase (EC 3.1.3.25). Genes: hisN (NCTC10717_01950, A0A380N090)
  L-histidinol phosphate + H2O = L-histidinol + phosphate [RHEA:14465]
  a myo-inositol phosphate + H2O = myo-inositol + phosphate [RHEA:24056]
Step 9 of 9: histidinol dehydrogenase (EC 1.1.1.23). Genes: hisD (NCTC10717_00366, A0A380MKD0)
  L-histidinol + 2 NAD(+) + H2O = L-histidine + 2 NADH + 3 H(+) [RHEA:20641]

Not placed at a step:
Other members. Genes: hisZ (NCTC10717_01672, A0A380N1V0)
